EMBL GEMs Pyrinomonas methylaliphatogenes type strain K22: Murein Biosynthesis
Organism: Pyrinomonas methylaliphatogenes type strain K22
11 reactions and 7 genes.
The model file names no subsystems; reactions are grouped by the subsystem or pathway that their identifiers have in BiGG, VMH, KEGG or MetaCyc, so a group may be only a fragment of its pathway.

1. Murein D,D-carboxypeptidase (murein5p3p) (periplasm), EC 3.4.16.4
   H2O + Two linked disacharide pentapeptide and tripeptide murein units (uncrosslinked, middle of chain) -> D-Alanine + Two linked disacharide tetrapeptide and tripeptide murein units (uncrosslinked, middle of chain)  (periplasm)
   Genes: WP_083437881.1

2. Murein polymerizing transglycosylase
   2 Undecaprenyl-diphospho-N-acetylmuramoyl-(N-acetylglucosamine)-L-ala-D-glu-meso-2,6-diaminopimeloyl-D-ala-D-ala [cytosol] -> 2 H+ [cytosol] + 2 Undecaprenyl diphosphate [cytosol] + Two linked disacharide pentapeptide murein units (uncrosslinked, middle of chain) [periplasm]
   Genes: WP_060635543.1 or WP_060635763.1 or WP_083437789.1 or (WP_060635543.1 and WP_083437554.1)

3. Murein crosslinking transpeptidase 1A:(A2pm->D-ala) (periplasm)
   Two linked disacharide pentapeptide murein units (uncrosslinked, middle of chain) -> D-Alanine + Two disacharide linked murein units, pentapeptide crosslinked tetrapeptide (A2pm->D-ala) (middle of chain)  (periplasm)
   Genes: WP_060635398.1 or WP_060635543.1

4. Murein D,D-carboxypeptidase (murein5px4p) (periplasm), EC 3.4.16.4
   H2O + Two disacharide linked murein units, pentapeptide crosslinked tetrapeptide (A2pm->D-ala) (middle of chain) -> D-Alanine + Two disacharide linked murein units, tetrapeptide corsslinked tetrapeptide (A2pm->D-ala) (middle of chain)  (periplasm)
   Genes: WP_083437881.1

5. Murein crosslinking transpeptidase 1B:(A2pm->A2pm) (periplasm)
   Two linked disacharide pentapeptide murein units (uncrosslinked, middle of chain) -> D-Alanyl-D-alanine + Two disacharide linked murein units, pentapeptide corsslinked tripeptide (A2pm->A2pm) (middle of chain)  (periplasm)
   Genes: WP_060635398.1 or WP_060635543.1

6. Murein L,D-carboxypeptidase (murein5px3p) (periplasm), EC 3.4.17.13
   H2O + Two disacharide linked murein units, pentapeptide corsslinked tripeptide (A2pm->A2pm) (middle of chain) -> D-Alanyl-D-alanine + Two disacharide linked murein units, tripeptide crosslinked tripeptide (A2pm->A2pm) (middle of chain)  (periplasm)

7. Murein D,D-carboxypeptidase (murein5p5p) (periplasm), EC 3.4.16.4
   H2O + Two linked disacharide pentapeptide murein units (uncrosslinked, middle of chain) -> D-Alanine + Two linked disacharide pentapeptide and tetrapeptide murein units (uncrosslinked, middle of chain)  (periplasm)
   Genes: WP_083437881.1

8. Murein D,D-carboxypeptidase (murein5p4p) (periplasm), EC 3.4.16.4
   H2O + Two linked disacharide pentapeptide and tetrapeptide murein units (uncrosslinked, middle of chain) -> D-Alanine + Two linked disacharide tetrapeptide murein units (uncrosslinked, middle of chain)  (periplasm)
   Genes: WP_083437881.1

9. Murein polymerizing transglycosylase 2 (three linked units)
   Undecaprenyl-diphospho-N-acetylmuramoyl-(N-acetylglucosamine)-L-ala-D-glu-meso-2,6-diaminopimeloyl-D-ala-D-ala [cytosol] + Two linked disacharide pentapeptide murein units (uncrosslinked, middle of chain) [periplasm] -> H+ [cytosol] + Undecaprenyl diphosphate [cytosol] + Three linked disacharide pentapeptide murein units (uncrosslinked, middle of chain) [periplasm]
   Genes: WP_060635543.1 or WP_060635555.1 or (WP_060635543.1 and WP_083437554.1)

10. Murein crosslinking transpeptidase 1A:(A2pm->D-ala) (periplasm)
   Three linked disacharide pentapeptide murein units (uncrosslinked, middle of chain) -> 2 D-Alanine + Three disacharide linked murein units (pentapeptide crosslinked tetrapeptide (A2pm->D-ala) tetrapeptide corsslinked tetrapeptide (A2pm->D-ala)) (middle of chain)  (periplasm)
   Genes: WP_060635398.1 or WP_060635543.1

11. Murein D,D-carboxypeptidase (murein5px4px4p) (periplasm), EC 3.4.16.4
   H2O + Three disacharide linked murein units (pentapeptide crosslinked tetrapeptide (A2pm->D-ala) tetrapeptide corsslinked tetrapeptide (A2pm->D-ala)) (middle of chain) -> D-Alanine + Three disacharide linked murein units (tetrapeptide crosslinked tetrapeptide (A2pm->D-ala) & tetrapeptide corsslinked tetrapeptide (A2pm->D-ala)) (middle of chain)  (periplasm)
   Genes: WP_083437881.1